MapMan bin: Coenzyme metabolism > iron-sulfur cluster assembly machinery > plastidial SUF system > assembly phase > SUF-SE sulfur transfer complex > cysteine desulfurase component NFS2
Species: Eucalyptus grandis
Database: MapMan bin assignment (PLAZA 5.0)
Identifier: 7.11.1.1.2.1
Parent bin: Coenzyme metabolism > iron-sulfur cluster assembly machinery > plastidial SUF system > assembly phase > SUF-SE sulfur transfer complex

Genes assigned to this bin (1):
- LOC104433900 (cysteine desulfurase 1, chloroplastic)
